MapMan bin: Lipid metabolism > fatty acid biosynthesis > citrate shuttle > ATP-dependent citrate lyase heterodimer > alpha chain
Species: Solanum tuberosum
Database: MapMan bin assignment (PLAZA 5.0)
Identifier: 5.1.1.2.1
Parent bin: Lipid metabolism > fatty acid biosynthesis > citrate shuttle > ATP-dependent citrate lyase heterodimer

Genes assigned to this bin (4):
LOC102585745 LOC102588828 LOC102595393 PGSC0003DMG400029179
